Peptidoglycan biosynthesis in Falsochrobactrum ovis

Class: Cell wall biogenesis. Proteins placed by automatic annotation (unreviewed entries).

Member: D-alanine--D-alanine ligase (EC 6.3.2.4). Genes: ddl (C7374_102137, A0A364JXX2)
  2 D-alanine + ATP = D-alanyl-D-alanine + ADP + phosphate + H(+) [RHEA:11224]
Member: UDP-N-acetylmuramate dehydrogenase (EC 1.3.1.98). Genes: murB (C7374_102136, A0A364JXK9)
  UDP-N-acetyl-alpha-D-muramate + NADP(+) = UDP-N-acetyl-3-O-(1-carboxyvinyl)-alpha-D-glucosamine + NADPH + H(+) [RHEA:12248]
Member: glutamate racemase (EC 5.1.1.3). Genes: murI (C7374_102315, A0A364JY27)
  L-glutamate = D-glutamate [RHEA:12813]
Member: UDP-N-acetylmuramoyl-L-alanine--D-glutamate ligase (EC 6.3.2.9). Genes: murD (C7374_102132, A0A364JXG1)
  UDP-N-acetyl-alpha-D-muramoyl-L-alanine + D-glutamate + ATP = UDP-N-acetyl-alpha-D-muramoyl-L-alanyl-D-glutamate + ADP + phosphate + H(+) [RHEA:16429]
Member: UDP-N-acetylglucosamine 1-carboxyvinyltransferase (EC 2.5.1.7). Genes: murA (C7374_101458, A0A364JZF3)
  phosphoenolpyruvate + UDP-N-acetyl-alpha-D-glucosamine = UDP-N-acetyl-3-O-(1-carboxyvinyl)-alpha-D-glucosamine + phosphate [RHEA:18681]
Member: UDP-N-acetylmuramate--L-alanine ligase (EC 6.3.2.8). Genes: murC (C7374_102135, A0A364JXW5)
  UDP-N-acetyl-alpha-D-muramate + L-alanine + ATP = UDP-N-acetyl-alpha-D-muramoyl-L-alanine + ADP + phosphate + H(+) [RHEA:23372]
Member: UDP-N-acetylmuramoyl-L-alanyl-D-glutamate--2,6-diaminopimelate ligase (EC 6.3.2.13). Genes: murE (C7374_102129, A0A364JXH0)
  UDP-N-acetyl-alpha-D-muramoyl-L-alanyl-D-glutamate + meso-2,6-diaminopimelate + ATP = UDP-N-acetyl-alpha-D-muramoyl-L-alanyl-gamma-D-glutamyl-meso-2,6-diaminopimelate + ADP + phosphate + H(+) [RHEA:23676]
Member: peptidoglycan glycosyltransferase (EC 2.4.99.28). Genes: C7374_106114 (A0A364JUZ4), mtgA (C7374_104105, A0A364JVX6), C7374_101345 (A0A364JZ54), C7374_101693 (A0A364K0I9)
  [GlcNAc-(1->4)-Mur2Ac(oyl-L-Ala-gamma-D-Glu-L-Lys-D-Ala-D-Ala)](n)-di-trans,octa-cis-undecaprenyl diphosphate + beta-D-GlcNAc-(1->4)-Mur2Ac(oyl-L-Ala-gamma-D-Glu-L-Lys-D-Ala-D-Ala)-di-trans,octa-cis-undecaprenyl diphosphate = [GlcNAc-(1->4)-Mur2Ac(oyl-L-Ala-gamma-D-Glu-L-Lys-D-Ala-D-Ala)](n+1)-di-trans,octa-cis-undecaprenyl diphosphate + di-trans,octa-cis-undecaprenyl diphosphate + H(+) [RHEA:23708]
Member: UDP-N-acetylmuramoyl-tripeptide--D-alanyl-D-alanine ligase (EC 6.3.2.10). Genes: murF (C7374_102130, A0A364JXE3)
  D-alanyl-D-alanine + UDP-N-acetyl-alpha-D-muramoyl-L-alanyl-gamma-D-glutamyl-meso-2,6-diaminopimelate + ATP = UDP-N-acetyl-alpha-D-muramoyl-L-alanyl-gamma-D-glutamyl-meso-2,6-diaminopimeloyl-D-alanyl-D-alanine + ADP + phosphate + H(+) [RHEA:28374]
Member: phospho-N-acetylmuramoyl-pentapeptide-transferase (EC 2.7.8.13). Genes: mraY (C7374_102131, A0A364JXE9)
  UDP-N-acetyl-alpha-D-muramoyl-L-alanyl-gamma-D-glutamyl-meso-2,6-diaminopimeloyl-D-alanyl-D-alanine + di-trans,octa-cis-undecaprenyl phosphate = di-trans,octa-cis-undecaprenyl diphospho-N-acetyl-alpha-D-muramoyl-L-alanyl-D-glutamyl-meso-2,6-diaminopimeloyl-D-alanyl-D-alanine + UMP [RHEA:28386]
Member: undecaprenyldiphospho-muramoylpentapeptide beta-N-acetylglucosaminyltransferase (EC 2.4.1.227). Genes: murG (C7374_102134, A0A364JXF6)
  di-trans,octa-cis-undecaprenyl diphospho-N-acetyl-alpha-D-muramoyl-L-alanyl-D-glutamyl-meso-2,6-diaminopimeloyl-D-alanyl-D-alanine + UDP-N-acetyl-alpha-D-glucosamine = di-trans,octa-cis-undecaprenyl diphospho-[N-acetyl-alpha-D-glucosaminyl-(1->4)]-N-acetyl-alpha-D-muramoyl-L-alanyl-D-glutamyl-meso-2,6-diaminopimeloyl-D-alanyl-D-alanine + UDP + H(+) [RHEA:31227]
Other members. Genes: C7374_11921 (A0A364JS64), C7374_10975 (A0A364JU14), C7374_10866 (A0A364JUA3), C7374_105121 (A0A364JVF1), C7374_103231 (A0A364JWT2), C7374_102369 (A0A364JY29), C7374_1012 (A0A364JYD4), C7374_101119 (A0A364JYK2), C7374_10162 (A0A364JYU7), C7374_101292 (A0A364JYZ9), C7374_101364 (A0A364JZ94), murJ (C7374_101369, A0A364JZQ4), C7374_101540 (A0A364JZR0), C7374_101672 (A0A364K056)
